Salmonella enterica subsp. enterica serovar Enteritidis str. EC20100131
============================================================

Carbohydrate-active enzymes of this genome, by CAZy family (locus or protein name [GenBank protein]).
Taxonomy ID: 1412584
Lineage: cellular organisms; Bacteria; Pseudomonadati; Pseudomonadota; Gammaproteobacteria; Enterobacterales; Enterobacteriaceae; Salmonella; Salmonella enterica; Salmonella enterica subsp. enterica; Salmonella enterica subsp. enterica serovar Enteritidis
Glycoside Hydrolases (GH) in 46 proteins; GlycosylTransferases (GT) in 43 proteins; Carbohydrate Esterases (CE) in 3 proteins; Carbohydrate-Binding Modules (CBM) in 12 proteins

GH1
  AV62_18305 [AHS72479.1]
  AV62_14680 [AHS71788.1]
GH3
  AV62_09520 [AHS70812.1]
  AV62_10920 [AHS71074.1]
GH4
  AV62_20805 [AHS72931.1]
  AV62_08935 [AHS70704.1]
GH8
  AV62_17490 [AHS72324.1]
GH13
  AV62_21470 [AHS73058.1]
  AV62_17750 (MalS) [AHS72373.1]
  AV62_07710 [AHS70474.1]
  AV62_05380 [AHS70035.1]
GH18+CBM5
  AV62_00085 [AHS69035.1]
GH19
  AV62_05960 (fragment) [AHS70145.1]
GH19+CBM73
  AV62_01195 [AHS69253.1]
GH23
  AV62_12880 [AHS71443.1]
  AV62_22165 [AHS73180.1]
  AV62_06340 (EmtA) [AHS70215.1]
  AV62_13775 [AHS71612.1]
  AV62_14990 (MltC) [AHS71847.1]
GH23+CBM50+CBM50
  AV62_01310 (MltD) [AHS69274.1]
GH24
  AV62_17430 (fragment) [AHS72312.1]
  AV62_05885 [AHS70132.1]
GH31
  AV62_00210 [AHS69059.1]
  AV62_18170 [AHS72457.1]
  AV62_19455 [AHS72683.1]
GH33
  AV62_09315 [AHS70773.1]
GH37
  AV62_17420 (TreF) [AHS72310.1]
  AV62_06355 (TreA) [AHS70218.1]
GH43
  AV62_00755 [AHS69166.1]
GH73
  AV62_09655 (FlgJ) [AHS70839.1]
  AV62_17740 [AHS72371.1]
GH77
  AV62_16975 (MalQ) [AHS72224.1]
GH102
  AV62_14350 (MltA) [AHS71726.1]
GH103
  AV62_13545 [AHS71567.1]
GH105
  AV62_05630 [AHS70082.1]
GH108
  AV62_00075 [AHS69033.1]
  AV62_07180 [AHS70372.1]
GH127
  AV62_17825 [AHS72388.1]
GH186
  AV62_09815 (MdoG) [AHS70870.1]
  AV62_07370 (MdoD) [AHS70408.1]
GHnc
  AV62_18400 [AHS72496.1]
GT1
  AV62_13260 [AHS71515.1]
GT2
  AV62_09810 [AHS70869.1]
  AV62_11500 [AHS71182.1]
  AV62_10520 [AHS70997.1]
  AV62_10655 [AHS71024.1]
  AV62_02715 [AHS69537.1]
  AV62_17965 [AHS72416.1]
  AV62_10530 [AHS70999.1]
  AV62_12005 (short fragment) [AHS71279.1]
  AV62_10675 [AHS71028.1]
  AV62_17500 (BcsA) [AHS72326.1]
GT4
  AV62_10600 [AHS71013.1]
  AV62_10525 [AHS70998.1]
  AV62_10630 [AHS71019.1]
  AV62_18040 [AHS72431.1]
  AV62_18000 [AHS72423.1]
  AV62_18025 [AHS72428.1]
GT5
  AV62_17080 (GlgA) [AHS72244.1]
GT8
  AV62_18020 [AHS72427.1]
  AV62_18015 [AHS72426.1]
GT9
  AV62_17990 [AHS72421.1]
  AV62_17985 [AHS72420.1]
  AV62_18045 [AHS72432.1]
GT19
  AV62_01175 (LpxB) [AHS69249.1]
GT20
  AV62_05550 [AHS70066.1]
GT26
  AV62_19035 [AHS72610.1]
GT28
  AV62_00645 (MurG) [AHS69144.1]
GT30
  AV62_18050 [AHS72433.1]
GT35
  AV62_17075 [AHS72243.1]
  AV62_16980 [AHS72225.1]
GT51
  AV62_00975 (MrcB) [AHS69209.1]
  AV62_16875 (MrcA) [AHS72204.1]
  AV62_16060 (MtgA) [AHS72050.1]
  AV62_12705 [AHS71408.1]
GT56
  AV62_19025 [AHS72608.1]
GT73
  AV62_18005 [AHS72424.1]
GT83
  AV62_11515 (ArnT) [AHS71185.1]
GT119
  AV62_00640 [AHS69143.1]
  AV62_03090 [AHS69610.1]
GT120
  AV62_19030 [AHS72609.1]
GT121
  AV62_17995 [AHS72422.1]
GTnc
  AV62_10665 [AHS71026.1]
  AV62_20180 [AHS72814.1]
CE8
  AV62_03775 [AHS69727.1]
CE9
  AV62_03315 (NagA) [AHS69646.1]
CE11
  AV62_00675 (LpxC) [AHS69150.1]
CBM34+GH13
  AV62_01935 [AHS69389.1]
CBM48+GH13
  AV62_17095 [AHS72247.1]
  AV62_17090 [AHS72246.1]
  AV62_07715 [AHS70475.1]
  AV62_07705 [AHS70473.1]
CBM50
  AV62_14610 [AHS71774.1]
  AV62_05735 [AHS70103.1]
  AV62_14010 (NlpD) [AHS71658.1]
  AV62_13365 [AHS71536.1]